MapMan bin: Carbohydrate metabolism > plastidial glycolysis > glyceraldehyde 3-phosphate dehydrogenase
Species: Trochodendron aralioides
Database: MapMan bin assignment (PLAZA 5.0)
Identifier: 3.12.4
Parent bin: Carbohydrate metabolism > plastidial glycolysis

Genes assigned to this bin (2):
- TAR624G1170
- TAR625G0491
